Pyridoxal phosphate biosynthesis in Mycolicibacter sinensis JDM601

Genome GCF_000214155.1 (Actinomycetota); 4 of 8 orthologous groups present.

- dxs, Deoxyxylulose-5-phosphate synthase (COG1154; EC 2.2.1.7): JDM601_RS12220 (WP_013829358.1, 637 aa)
- pdxH, Pyridoxine/pyridoxamine 5'-phosphate oxidase (COG0259; EC 1.4.3.5): JDM601_RS04105 (WP_264079637.1, 219 aa), JDM601_RS08620 (WP_268742039.1, 212 aa)
- SNZ1, Pyridoxal 5'-phosphate synthase subunit PdxS (COG0214; EC 4.3.3.6): JDM601_RS12000 (WP_041319931.1, 305 aa)
- SNZ2, Pyridoxal 5'-phosphate synthase subunit PdxT (glutamine amidotransferase) (COG0311; EC 4.3.3.6): JDM601_RS11990 (WP_041318102.1, 198 aa)
Not found in this genome: PdxB (COG1052), pdxA (COG1995), pdxJ (COG0854), pdxK (COG2240)
